Non-homologous end-joining - Myxococcus fulvus
KEGG pathway mfb03450
Organism: Myxococcus fulvus (Prokaryotes > Bacteria > Myxococcota > Myxococcus)
Genes are placed on KEGG's reference pathway by orthology. The organism may not use every step.
Class: Genetic Information Processing > Replication and repair

## Genes
MFUL124B02_34520: hypothetical protein [K10979]
MFUL124B02_05950: hypothetical protein [K01971; EC 6.5.1.1]
